Organism: Castanea mollissima
Source: PlantRegMap (part 2 of 4)

Genes with the motif in their promoter, continued:
g33549, g33655, g33661, g33698, g33719, g33759, g33773, g33775, g33779, g33825, g33852, g33858, g33860, g33912, g33918, g33949, g33965, g33971, g33981, g33985, g33991, g34002, g34035, g34058, g34070,
g34101, g34114, g34117, g34128, g34134, g34145, g34146, g34157, g34184, g3423, g34317, g34322, g34335, g34387, g34401, g34419, g34421, g34441, g34443, g34464, g34469, g34473, g3448, g34515, g34545,
g34550, g34638, g34700, g34701, g34710, g3482, g34844, g34848, g34859, g34872, g34891, g34896, g3492, g34932, g34947, g34953, g35023, g35044, g35055, g35063, g35069, g35070, g35121, g35188, g3522,
g35232, g35252, g35281, g353, g35309, g35311, g35342, g35362, g35372, g354, g35421, g35434, g35435, g35439, g35445, g35504, g35515, g35526, g35538, g35540, g35580, g35583, g35584, g35622, g35641,
g35672, g35678, g35714, g35727, g35737, g35760, g35766, g35788, g35803, g35809, g35832, g35868, g35903, g35912, g35913, g35914, g35917, g35935, g35947, g35955, g35970, g35993, g35994, g36016, g36086,
g36089, g36102, g36110, g36126, g36161, g36172, g36177, g36191, g36192, g36216, g36233, g36243, g36247, g36272, g36314, g36318, g36334, g36354, g36393, g36471, g36484, g36500, g36534, g36553, g36567,
g36574, g36622, g36641, g36645, g36656, g36660, g36721, g36747, g3675, g36833, g36835, g3687, g36934, g36996, g37015, g37056, g37059, g37114, g37195, g37206, g37232, g37240, g37247, g37253, g3729,
g37290, g37335, g37361, g37396, g37426, g37490, g37499, g37536, g37602, g37604, g37633, g37634, g37690, g37703, g37726, g37739, g3774, g37768, g3777, g37795, g37826, g37867, g37910, g37953, g3796,
g37966, g37970, g37983, g38057, g38058, g38067, g38124, g38140, g3817, g38175, g38199, g38210, g38213, g38236, g38252, g3828, g38295, g38336, g3835, g38351, g38365, g38403, g38404, g38516, g38558,
g38570, g38587, g38592, g38608, g38610, g38633, g3864, g38665, g38684, g38709, g38742, g38744, g38756, g38788, g38835, g38867, g38904, g38937, g38938, g38956, g38970, g38990, g39051, g39052, g39082,
g39102, g39115, g3913, g39160, g39186, g39190, g39227, g39259, g39268, g39271, g39322, g39358, g39359, g39401, g39429, g39434, g39466, g39475, g39478, g39542, g39561, g39562, g39565, g39593, g39596,
g39618, g39628, g39688, g3971, g39749, g39750, g39765, g39769, g39799, g39820, g39833, g39834, g39877, g39894, g39904, g3995, g39966, g4, g400, g40019, g40035, g40063, g40066, g40108, g4011,
g40136, g40138, g40139, g40147, g40232, g40241, g40243, g4027, g40338, g40374, g40407, g4041, g40432, g40456, g40477, g40499, g40553, g40569, g40607, g40611, g40636, g4066, g40672, g40695, g40696,
g40739, g40757, g40789, g40790, g40794, g40804, g40835, g40855, g4087, g40904, g41005, g41033, g41041, g41043, g41050, g41058, g4107, g41083, g41100, g41103, g41110, g41111, g41121, g41126, g41173,
g41197, g41200, g41255, g41266, g41321, g41400, g41449, g41466, g41497, g41523, g41598, g41640, g41653, g41719, g41741, g4175, g41754, g41788, g41837, g41841, g41850, g41853, g41864, g41905, g41916,
g41924, g41956, g41994, g42011, g42066, g42071, g42072, g42080, g42081, g42094, g42128, g4219, g42207, g42226, g42308, g42332, g4235, g42372, g42399, g42425, g42433, g42439, g42446, g425, g42500,
g42508, g42542, g42558, g42647, g4266, g42665, g42675, g42676, g42678, g42679, g42744, g42756, g42782, g42815, g42833, g42852, g42866, g42876, g42881, g42886, g42909, g4291, g42921, g43006, g43029,
g43095, g43112, g43141, g43157, g43158, g43174, g43197, g43223, g43256, g43270, g43295, g43297, g4331, g43345, g43357, g43385, g43387, g43395, g43410, g43442, g43455, g43462, g43472, g43481, g43502,
g43507, g43518, g4352, g4353, g43530, g43551, g43552, g43557, g43618, g43659, g43681, g43689, g43719, g4374, g43750, g43763, g43783, g43794, g43804, g43810, g43820, g43852, g43875, g4391, g4392,
g43926, g43939, g43986, g43992, g44016, g44035, g44077, g44084, g44117, g44155, g44171, g44183, g44227, g44258, g443, g44343, g44412, g44417, g44420, g44424, g44442, g44449, g44518, g44561, g44576,
g44598, g446, g44636, g4472, g4473, g4475, g44757, g44793, g44806, g44819, g44890, g44900, g44924, g44995, g4502, g45045, g45057, g45099, g4511, g45134, g45137, g4514, g45144, g45159, g4518,
g4521, g45222, g45243, g45256, g45267, g4527, g45284, g45307, g45334, g45338, g45361, g45375, g45422, g45448, g45469, g45472, g45496, g45499, g45550, g45579, g45584, g45588, g45612, g45625, g45637,
g45702, g45717, g45749, g45783, g45805, g45827, g45829, g4583, g45865, g45896, g45900, g45905, g45959, g45962, g45964, g45980, g46003, g46024, g46043, g46045, g46090, g46091, g461, g46142, g46158,
g46180, g4620, g46232, g46239, g46242, g46252, g46253, g46276, g46286, g46328, g46331, g46349, g46351, g46377, g46398, g46400, g46425, g46444, g46482, g46507, g46571, g46622, g46638, g46648, g46653,
g46658, g46691, g46733, g46744, g46758, g4676, g46781, g46819, g46834, g46864, g46868, g46916, g46926, g46950, g47014, g47017, g47018, g47019, g4705, g47059, g47096, g47117, g47155, g47171, g47174,
g47210, g47312, g47325, g47347, g47352, g47408, g47495, g47517, g4754, g47545, g4756, g47577, g47687, g47690, g47714, g47718, g47729, g47768, g47803, g47804, g47808, g47829, g47862, g47884, g47885,
g47983, g48058, g48061, g48189, g48190, g482, g48203, g48212, g48218, g48235, g48241, g48252, g48257, g48268, g48285, g48291, g48301, g4833, g48371, g48380, g48442, g48465, g48489, g48492, g4850,
g48504, g48511, g48526, g48558, g48607, g48608, g48616, g48658, g48683, g48706, g48737, g48754, g48765, g48766, g48767, g48771, g48778, g48779, g48832, g48833, g48878, g48889, g48898, g48926, g48936,
g48941, g48959, g49010, g49014, g49022, g49049, g49071, g49072, g49076, g49101, g49128, g49178, g49232, g4924, g49266, g49296, g49347, g49372, g49434, g49462, g49513, g49521, g49534, g49542, g49561,
g49582, g49607, g49618, g49623, g49635, g49753, g49798, g49815, g4988, g49914, g49915, g49933, g49968, g49992, g50015, g50025, g50027, g50040, g50045, g50054, g50059, g5007, g50095, g50133, g50176,
g50185, g50222, g50233, g50265, g50317, g50326, g50392, g50408, g50434, g50559, g5056, g50563, g5058, g50589, g50599, g50614, g50621, g50650, g50721, g50733, g50736, g50737, g50751, g50782, g50783,
g50827, g50867, g50879, g5095, g50950, g50954, g50970, g50981, g50990, g51020, g51054, g51085, g51104, g51106, g51146, g51152, g51153, g51155, g5121, g51217, g51251, g51264, g51324, g51327, g51356,
g51385, g51434, g51451, g51462, g51473, g51556, g51573, g51626, g51680, g51693, g51698, g51705, g51720, g51819, g51820, g5188, g51902, g51935, g51990, g51998, g51999, g52005, g52028, g52044, g52132,
g52133, g52146, g52195, g52203, g52216, g52288, g52291, g52322, g52334, g52356, g52391, g5241, g52420, g52467, g52479, g52493, g52496, g52506, g52507, g52587, g52588, g52624, g52638, g52737, g52743,
g52784, g52815, g52819, g52940, g52955, g52987, g53012, g53022, g53025, g53046, g53055, g53058, g53081, g53091, g53105, g53135, g53138, g53166, g53201, g53209, g53266, g5330, g53329, g53356, g53369,
g53370, g53382, g53397, g53497, g53507, g53528, g5358, g53586, g53587, g53594, g53607, g53720, g53722, g53740, g53743, g53765, g53773, g53787, g53815, g53881, g53885, g53903, g53915, g53943, g53961,
g53985, g53997, g54025, g54031, g54038, g5405, g54086, g54093, g54107, g54118, g54138, g54147, g54167, g5418, g54204, g54217, g54251, g54273, g54287, g54318, g5432, g54351, g54365, g54367, g54375,
g54432, g54447, g5445, g5446, g54460, g54473, g54539, g5454, g54542, g54588, g54606, g54609, g54610, g54641, g54651, g54653, g54682, g54688, g54760, g54792, g54819, g54832, g54900, g54964, g54971,
g55023, g55039, g55092, g55093, g55285, g55292, g55293, g55299, g55309, g55330, g55353, g55359, g55360, g55363, g55366, g5537, g55401, g5541, g55411, g55435, g55436, g55462, g55489, g55499, g5553,
g55530, g55548, g55557, g55562, g55588, g55650, g55672, g55681, g55717, g55743, g55750, g55790, g55791, g55802, g55807, g55813, g55817, g55818, g55820, g55834, g55848, g55910, g55919, g55921, g55946,
g55973, g55991, g56014, g56015, g56022, g56027, g5605, g56061, g56077, g56104, g56136, g56137, g56196, g56251, g56303, g56323, g56358, g56365, g56390, g56426, g56438, g56464, g5648, g56487, g56564,
g56637, g56658, g56674, g56742, g56745, g56746, g56749, g56764, g56768, g56769, g56775, g56779, g56834, g56870, g56888, g56910, g56928, g56955, g56969, g56975, g56994, g57000, g57009, g57051, g57055,
g57098, g57135, g57194, g57203, g57204, g57216, g57240, g57265, g57292, g57322, g57373, g57380, g57433, g57499, g57505, g57519, g5753, g57537, g57667, g5767, g57680, g57690, g57718, g57720, g57763,
g57767, g57791, g57801, g57804, g57813, g57830, g57885, g57888, g5796, g57973, g58029, g5805, g58054, g58077, g58108, g5811, g58120, g58123, g58132, g58143, g58151, g58177, g58188, g58191, g58209,
g58219, g58227, g58240, g58258, g5829, g58293, g58342, g5837, g58382, g58393, g58399, g58431, g58451, g58473, g58487, g58505, g58512, g58577, g58583, g58593, g58594, g58653, g58654, g5867, g5869,
g58712, g58725, g58730, g58769, g58787, g58792, g58887, g58934, g58978, g58985, g59023, g59024, g59027, g59036, g59109, g59111, g59157, g59162, g59170, g59224, g5928, g59298, g59315, g59321, g59343,
g59344, g59387, g59456, g59511, g59535, g59543, g5958, g5959, g59605, g59648, g59667, g59703, g59718, g59724, g59752, g59779, g59784, g59824, g59827, g59848, g59879, g59920, g59927, g59930, g59958,
g59963, g59975, g5998, g59994, g59998, g59999, g60017, g60040, g60049, g6006, g60111, g60141, g60142, g60143, g60194, g60200, g60209, g6021, g6023, g60252, g60255, g60306, g60319, g60320, g60321,
g60369, g60372, g60399, g60402, g60417, g6042, g6043, g6044, g60445, g60456, g60460, g60490, g60497, g60509, g60551, g60609, g60634, g60635, g60660, g60684, g60696, g60697, g60706, g60713, g60721,
g60740, g60743, g60807, g60834, g60838, g60852, g60858, g60861, g60868, g60874, g60882, g60888, g60891, g60900, g60909, g60923, g60962, g60972, g60988, g60998, g61002, g61005, g61042, g61050, g61108,
g61129, g61135, g61175, g61181, g61192, g61215, g61255, g61292, g61299, g61327, g61336, g61337, g6136, g61419, g61441, g61546, g61558, g61565, g61571, g61597, g61607, g61644, g61646, g61672, g61725,
g61809, g61825, g61865, g61900, g61905, g61908, g61916, g61919, g61934, g61946, g61947, g61961, g6197, g61986, g62010, g62013, g62018, g62068, g62116, g62117, g62122, g62126, g62131, g62132, g62133,
g6214, g62147, g62176, g62220, g62228, g62233, g62258, g6226, g62276, g62296, g62328, g62334, g62355, g62405, g62407, g62440, g62455, g62491, g62494, g62507, g62515, g62573, g62575, g62581, g62638,
g62649, g62697, g62701, g62709, g62712, g62729, g62738, g62777, g62800, g62838, g62842, g62843, g62860, g62872, g62896, g62899, g62911, g62970, g62975, g62985, g630, g63003, g63042, g63056, g63064,
g63079, g63096, g63110, g63144, g63200, g63211, g63216, g6323, g63246, g63320, g63346, g63363, g6337, g63421, g63442, g63450, g63535, g63544, g63553, g63595, g6360, g63609, g63610, g63632, g63645,
g63655, g63674, g63691, g63701, g63702, g63703, g63714, g63742, g63817, g63827, g63854, g63882, g6389, g63903, g63932, g63949, g63974, g63988, g63999, g64034, g64053, g64073, g6408, g64083, g64084,
g64148, g6416, g64196, g6421, g64213, g64253, g64283, g64288, g64331, g64349, g64357, g64395, g64441, g64466, g6447, g64486, g64499, g64502, g64553, g64569, g64574, g64579, g64594, g64598, g646,
g64613, g64616, g64629, g64659, g64694, g64701, g64735, g64751, g64783, g64813, g64853, g64900, g64920, g64944, g64958, g64970, g64973, g650, g65025, g65092, g65096, g65109, g65153, g65189, g65214,
g65283, g65297, g65302, g65304, g65314, g65381, g65428, g65444, g6548, g65490, g65530, g65535, g65574, g65577, g65585, g65623, g65637, g65680, g65693, g65705, g65804, g65809, g65823, g65881, g65989,
g66020, g66024, g66051, g66075, g66079, g66104, g66169, g6617, g66178, g66184, g66185, g66188, g66205, g66294, g6630, g66312, g66315, g66331, g66357, g66459, g6650, g66555, g66560, g66568, g66574,
g66578, g66581, g66591, g66604, g66616, g66679, g66697, g66746, g66792, g66812, g66818, g66842, g66844, g66882, g6690, g66902, g66925, g66929, g66952, g66958, g67011, g67014, g67017, g67021, g67061,
g67071, g67074, g67089, g67098, g6713, g67159, g67183, g67193, g67203, g67220, g67226, g6724, g67289, g673, g67322, g67325, g67337, g6741, g67431, g67433, g67455, g67460, g67469, g67476, g6748,
g67517, g67534, g67561, g67572, g67604, g67611, g67624, g67674, g67679, g67697, g67706, g67708, g67710, g67751, g67757, g67763, g67769, g67772, g67782, g6782, g67828, g67845, g67865, g67895, g679,
g67907, g67913, g67914, g67958, g67992, g68030, g68064, g68099, g6810, g68117, g68121, g68125, g68140, g68152, g68157, g68188, g68226, g68257, g68269, g68291, g68301, g68305, g68310, g68344, g68368,
g68444, g68456, g68468, g68483, g68490, g68492, g68537, g68572, g68589, g6862, g68621, g68626, g68640, g68646, g68647, g68648, g68667, g68682, g68684, g68686, g6871, g68717, g68736, g68741, g68759,
g68780, g68813, g68824, g68846, g6885, g6889, g6890, g68905, g68927, g68938, g68944, g68961, g68976, g69002, g69028, g6903, g69030, g69035, g69038, g69047, g69060, g69061, g69063, g69105, g69108,
g69112, g69133, g69151, g69153, g69167, g69185, g69192, g69218, g69225, g69233, g69260, g69294, g69310, g69333, g69338, g69354, g69379, g69387, g69420, g69430, g69456, g69464, g69466, g69489, g69497,
g69521, g69547, g69569, g69583, g69626, g69632, g69636, g69640, g69645, g69701, g69702, g69754, g69771, g69775, g69786, g69814, g69817, g69818, g69828, g6984, g69841, g69845, g69883, g6991, g69913,
g69934, g69974, g6998, g69982, g69991, g70007, g70027, g70028, g70058, g70067, g70108, g70163, g70181, g70194, g702, g70248, g70252, g70258, g70259, g70268, g7031, g7035, g70363, g7037, g70384,
g70385, g70393, g70395, g70396, g70407, g70415, g7042, g70438, g70441, g70445, g7046, g70466, g70484, g70496, g7050, g70502, g70585, g706, g70610, g70620, g70652, g70721, g70767, g70781, g70804,
g70826, g70840, g70842, g70858, g70873, g70901, g7099, g70993, g71043, g71080, g71088, g71109, g71119, g71155, g71203, g71229, g71291, g71358, g71389, g7146, g71472, g71509, g7151, g71518, g71526,
g7153, g71609, g71642, g71795, g71816, g7182, g71835, g71886, g71899, g7191, g71929, g7195, g71952, g7198, g7199, g72073, g7211, g72119, g72269, g72319, g72360, g72408, g72442, g72492, g72493,
g72525, g72579, g72593, g72612, g72667, g72711, g72921, g72937, g72968, g72983, g73000, g73019, g73043, g73052, g73065, g73078, g73128, g73187, g73208, g73248, g73255, g73274, g73319, g73344, g73351,
g73361, g73398, g7340, g73410, g73411, g73417, g73547, g73555, g73557, g73578, g73592, g73638, g73645, g73672, g73681, g7379, g73825, g7383, g73875, g73894, g73895, g73901, g73905, g73929, g74037,
g74050, g74114, g74164, g74180, g7420, g74200, g74203, g74212, g74227, g74234, g74257, g74274, g74338, g74384, g7447, g74475, g7449, g74500, g7471, g74753, g74768, g7478, g74800, g74806, g74810,
g74902, g74919, g74937, g74954, g7499, g75028, g75044, g7505, g75059, g75144, g75153, g75154, g752, g75247, g75251, g75327, g75338, g75434, g75449, g75489, g75497, g75526, g75570, g75585, g756,
g75632, g75693, g7571, g75723, g75728, g75798, g7580, g75838, g75931, g75937, g7598, g75986, g76046, g76059, g76060, g76066, g76069, g76083, g76104, g76122, g76123, g76171, g76184, g7625, g76266,
g76324, g76328, g76398, g76399, g76405, g76429, g7644, g76478, g76568, g76680, g76710, g76733, g76746, g76758, g76804, g76824, g76848, g76948, g7714, g77171, g77297, g77417, g77419, g77450, g77544,
g77555, g77565, g77571, g77663, g77681, g77689, g77738, g77793, g77807, g77840, g77875, g77921, g77944, g77968, g78089, g7811, g78137, g78305, g7831, g78420, g7848, g78509, g78563, g78566, g78618,
g78703, g78755, g78792, g7882, g78839, g78840, g78858, g78859, g78890, g78907, g78920, g78974, g78978, g78979, g7898, g7912, g79137, g7923, g79318, g7939, g79466, g79483, g79509, g79734, g79742,
g7982, g79866, g79902, g79906, g7993, g7996, g80034, g8005, g80053, g8007, g8012, g8014, g80175, g80226, g80242, g807, g8072, g8093, g8094, g8111, g8112, g814, g8167, g8188, g8198,
g8199, g8200, g8214, g8244, g8247, g825, g8262, g8264, g8266, g8277, g8292, g8357, g8393, g84, g8429, g8484, g8541, g8553, g8588, g8592, g8650, g8673, g8675, g8695, g8811,
g8853, g8881, g8885, g8944, g8982, g8984, g8987, g9, g9002, g9033, g9050, g9066, g9071, g9100, g9107, g9108, g9127, g9223, g9225, g9262, g9277, g9297, g9314, g9423, g943,
g9432, g9434, g9441, g9453, g9466, g9476, g9493, g9516, g9559, g9577, g9580, g9587, g9591, g9594, g9595, g961, g962, g9655, g9686, g9688, g9690, g9747, g9748, g9778, g9779,
g9825, g9887, g9909, g9941, g9951, g9972, g999, g9994, maker-scaffold00002-augustus-gene-0.40, maker-scaffold00002-snap-gene-3.26, maker-scaffold00003-augustus-gene-0.40, maker-scaffold00009-snap-gene-0.38, maker-scaffold00017-augustus-gene-0.34, maker-scaffold00022-augustus-gene-0.38, maker-scaffold00022-augustus-gene-1.33, maker-scaffold00023-augustus-gene-1.28, maker-scaffold00023-snap-gene-0.31, maker-scaffold00025-snap-gene-1.40, maker-scaffold00033-snap-gene-2.11, maker-scaffold00040-snap-gene-0.46, maker-scaffold00040-snap-gene-2.16, maker-scaffold00042-snap-gene-1.42, maker-scaffold00043-augustus-gene-1.40, maker-scaffold00045-snap-gene-1.66, maker-scaffold00045-snap-gene-1.67,
maker-scaffold00047-snap-gene-0.23, maker-scaffold00051-snap-gene-1.46, maker-scaffold00054-augustus-gene-1.45, maker-scaffold00058-augustus-gene-1.27, maker-scaffold00071-augustus-gene-1.30, maker-scaffold00078-snap-gene-1.48, maker-scaffold00079-augustus-gene-0.30, maker-scaffold00083-augustus-gene-1.38, maker-scaffold00085-augustus-gene-1.40, maker-scaffold00091-snap-gene-0.43, maker-scaffold00091-snap-gene-1.43, maker-scaffold00094-snap-gene-1.49, maker-scaffold00097-augustus-gene-0.32, maker-scaffold00107-augustus-gene-0.53, maker-scaffold00111-snap-gene-0.32, maker-scaffold00112-augustus-gene-0.20, maker-scaffold00121-augustus-gene-1.31, maker-scaffold00130-augustus-gene-0.27, maker-scaffold00131-snap-gene-0.50, maker-scaffold00132-augustus-gene-1.24, maker-scaffold00133-snap-gene-0.44, maker-scaffold00133-snap-gene-1.27, maker-scaffold00134-augustus-gene-1.24, maker-scaffold00134-snap-gene-1.30, maker-scaffold00142-snap-gene-0.21,
maker-scaffold00159-snap-gene-1.23, maker-scaffold00161-snap-gene-1.31, maker-scaffold00163-augustus-gene-1.31, maker-scaffold00164-snap-gene-1.55, maker-scaffold00164-snap-gene-1.58, maker-scaffold00173-snap-gene-0.44, maker-scaffold00176-snap-gene-1.25, maker-scaffold00177-augustus-gene-0.30, maker-scaffold00186-snap-gene-0.41, maker-scaffold00188-augustus-gene-1.32, maker-scaffold00190-snap-gene-0.38, maker-scaffold00203-augustus-gene-1.18, maker-scaffold00204-snap-gene-0.35, maker-scaffold00209-augustus-gene-1.33, maker-scaffold00213-augustus-gene-0.32, maker-scaffold00217-augustus-gene-0.29, maker-scaffold00223-snap-gene-0.22, maker-scaffold00237-snap-gene-0.41, maker-scaffold00255-augustus-gene-0.38, maker-scaffold00259-snap-gene-1.21, maker-scaffold00263-augustus-gene-0.31, maker-scaffold00266-augustus-gene-0.36, maker-scaffold00273-augustus-gene-1.11, maker-scaffold00295-augustus-gene-0.26, maker-scaffold00297-snap-gene-1.22,
maker-scaffold00307-snap-gene-1.22, maker-scaffold00318-augustus-gene-1.24, maker-scaffold00321-augustus-gene-0.32, maker-scaffold00323-augustus-gene-0.48, maker-scaffold00323-snap-gene-1.18, maker-scaffold00328-augustus-gene-0.40, maker-scaffold00331-snap-gene-1.16, maker-scaffold00335-augustus-gene-0.47, maker-scaffold00342-snap-gene-0.30, maker-scaffold00344-augustus-gene-1.10, maker-scaffold00350-snap-gene-0.33, maker-scaffold00358-augustus-gene-0.46, maker-scaffold00358-augustus-gene-1.16, maker-scaffold00359-augustus-gene-1.8, maker-scaffold00364-snap-gene-0.53, maker-scaffold00367-augustus-gene-0.35, maker-scaffold00369-snap-gene-0.30, maker-scaffold00372-augustus-gene-0.38, maker-scaffold00378-augustus-gene-1.21, maker-scaffold00381-augustus-gene-0.33, maker-scaffold00383-snap-gene-0.23, maker-scaffold00386-augustus-gene-1.15, maker-scaffold00392-snap-gene-0.42, maker-scaffold00394-augustus-gene-0.35, maker-scaffold00395-snap-gene-0.27,
maker-scaffold00407-snap-gene-1.26, maker-scaffold00410-snap-gene-0.59, maker-scaffold00411-augustus-gene-0.22, maker-scaffold00411-augustus-gene-0.23, maker-scaffold00432-snap-gene-0.40, maker-scaffold00441-augustus-gene-1.20, maker-scaffold00443-augustus-gene-1.22, maker-scaffold00445-augustus-gene-0.57, maker-scaffold00456-augustus-gene-0.34, maker-scaffold00461-augustus-gene-1.8, maker-scaffold00476-snap-gene-0.43, maker-scaffold00485-augustus-gene-0.37, maker-scaffold00485-augustus-gene-0.39, maker-scaffold00491-augustus-gene-1.12, maker-scaffold00501-snap-gene-1.8, maker-scaffold00505-augustus-gene-0.42, maker-scaffold00511-snap-gene-0.45, maker-scaffold00526-augustus-gene-1.4, maker-scaffold00530-snap-gene-1.12, maker-scaffold00562-augustus-gene-0.27, maker-scaffold00566-snap-gene-0.51, maker-scaffold00567-augustus-gene-0.49, maker-scaffold00568-snap-gene-0.19, maker-scaffold00573-augustus-gene-1.9, maker-scaffold00580-augustus-gene-0.30,
maker-scaffold00588-augustus-gene-0.46, maker-scaffold00590-snap-gene-0.40, maker-scaffold00598-snap-gene-0.53, maker-scaffold00601-augustus-gene-0.24, maker-scaffold00615-augustus-gene-0.52, maker-scaffold00624-snap-gene-0.39, maker-scaffold00640-augustus-gene-0.48, maker-scaffold00642-augustus-gene-0.52, maker-scaffold00655-snap-gene-0.61, maker-scaffold00676-augustus-gene-0.35, maker-scaffold00679-augustus-gene-0.44, maker-scaffold00684-augustus-gene-0.48, maker-scaffold00687-augustus-gene-0.35, maker-scaffold00725-snap-gene-0.47, maker-scaffold00726-augustus-gene-0.25, maker-scaffold00731-snap-gene-0.27, maker-scaffold00744-augustus-gene-0.57, maker-scaffold00751-augustus-gene-0.33, maker-scaffold00760-snap-gene-0.43, maker-scaffold00772-snap-gene-0.66, maker-scaffold00780-snap-gene-0.47, maker-scaffold00790-snap-gene-0.47, maker-scaffold00806-snap-gene-0.58, maker-scaffold00807-augustus-gene-0.24, maker-scaffold00816-augustus-gene-0.43,
maker-scaffold00823-augustus-gene-0.46, maker-scaffold00824-augustus-gene-0.20, maker-scaffold00826-snap-gene-0.38, maker-scaffold00828-snap-gene-0.36, maker-scaffold00845-augustus-gene-0.34, maker-scaffold00851-augustus-gene-0.46, maker-scaffold00851-augustus-gene-0.48, maker-scaffold00851-snap-gene-0.51, maker-scaffold00852-augustus-gene-0.17, maker-scaffold00856-augustus-gene-0.33, maker-scaffold00859-augustus-gene-0.54, maker-scaffold00864-augustus-gene-0.39, maker-scaffold00878-augustus-gene-0.35, maker-scaffold00880-augustus-gene-0.41, maker-scaffold00887-augustus-gene-0.40, maker-scaffold00915-augustus-gene-0.27, maker-scaffold00917-augustus-gene-0.34, maker-scaffold00920-augustus-gene-0.43, maker-scaffold00927-augustus-gene-0.51, maker-scaffold00935-snap-gene-0.31, maker-scaffold00938-snap-gene-0.39, maker-scaffold00940-snap-gene-0.44, maker-scaffold00950-augustus-gene-0.28, maker-scaffold00950-augustus-gene-0.30, maker-scaffold00972-augustus-gene-0.33,
maker-scaffold00978-snap-gene-0.46, maker-scaffold00978-snap-gene-0.47, maker-scaffold00980-augustus-gene-0.35, maker-scaffold00993-augustus-gene-0.56, maker-scaffold00996-augustus-gene-0.39, maker-scaffold01004-augustus-gene-0.38, maker-scaffold01011-augustus-gene-0.41, maker-scaffold01013-augustus-gene-0.30, maker-scaffold01016-augustus-gene-0.34, maker-scaffold01019-augustus-gene-0.30, maker-scaffold01020-augustus-gene-0.32, maker-scaffold01025-augustus-gene-0.33, maker-scaffold01048-snap-gene-0.31, maker-scaffold01054-augustus-gene-0.40, maker-scaffold01061-snap-gene-0.32, maker-scaffold01062-augustus-gene-0.34, maker-scaffold01063-snap-gene-0.44, maker-scaffold01085-snap-gene-0.50, maker-scaffold01090-snap-gene-0.39, maker-scaffold01099-augustus-gene-0.40, maker-scaffold01100-snap-gene-0.37, maker-scaffold01106-augustus-gene-0.43, maker-scaffold01124-snap-gene-0.30, maker-scaffold01140-snap-gene-0.41, maker-scaffold01143-augustus-gene-0.37,
maker-scaffold01151-snap-gene-0.30, maker-scaffold01178-augustus-gene-0.35, maker-scaffold01190-snap-gene-0.35, maker-scaffold01192-snap-gene-0.22, maker-scaffold01197-snap-gene-0.46, maker-scaffold01204-augustus-gene-0.40, maker-scaffold01214-augustus-gene-0.34, maker-scaffold01219-snap-gene-0.24, maker-scaffold01228-augustus-gene-0.65, maker-scaffold01228-snap-gene-0.70, maker-scaffold01238-augustus-gene-0.41, maker-scaffold01241-augustus-gene-0.35, maker-scaffold01252-snap-gene-0.49, maker-scaffold01255-snap-gene-0.33, maker-scaffold01259-snap-gene-0.38, maker-scaffold01267-snap-gene-0.38, maker-scaffold01268-snap-gene-0.36, maker-scaffold01268-snap-gene-0.40, maker-scaffold01271-snap-gene-0.51, maker-scaffold01276-snap-gene-0.37, maker-scaffold01311-snap-gene-0.31, maker-scaffold01320-augustus-gene-0.36, maker-scaffold01321-snap-gene-0.21, maker-scaffold01331-augustus-gene-0.27, maker-scaffold01335-augustus-gene-0.51,
maker-scaffold01338-snap-gene-0.45, maker-scaffold01341-snap-gene-0.46, maker-scaffold01349-augustus-gene-0.36, maker-scaffold01361-snap-gene-0.32, maker-scaffold01368-snap-gene-0.31, maker-scaffold01368-snap-gene-0.32, maker-scaffold01371-snap-gene-0.38, maker-scaffold01372-augustus-gene-0.33, maker-scaffold01375-snap-gene-0.39, maker-scaffold01398-snap-gene-0.37, maker-scaffold01400-augustus-gene-0.25, maker-scaffold01401-snap-gene-0.26, maker-scaffold01408-augustus-gene-0.29, maker-scaffold01411-augustus-gene-0.48, maker-scaffold01420-snap-gene-0.35, maker-scaffold01425-augustus-gene-0.43, maker-scaffold01438-augustus-gene-0.24, maker-scaffold01449-augustus-gene-0.24, maker-scaffold01451-snap-gene-0.30, maker-scaffold01463-augustus-gene-0.32, maker-scaffold01463-snap-gene-0.37, maker-scaffold01497-augustus-gene-0.32, maker-scaffold01507-snap-gene-0.35, maker-scaffold01524-augustus-gene-0.26, maker-scaffold01542-augustus-gene-0.45,
maker-scaffold01569-snap-gene-0.39, maker-scaffold01578-augustus-gene-0.21, maker-scaffold01579-snap-gene-0.35, maker-scaffold01590-snap-gene-0.46, maker-scaffold01597-augustus-gene-0.47, maker-scaffold01609-augustus-gene-0.37, maker-scaffold01617-augustus-gene-0.21, maker-scaffold01645-augustus-gene-0.32, maker-scaffold01645-snap-gene-0.37, maker-scaffold01665-snap-gene-0.18, maker-scaffold01684-snap-gene-0.33, maker-scaffold01721-augustus-gene-0.22, maker-scaffold01746-augustus-gene-0.17, maker-scaffold01750-augustus-gene-0.33, maker-scaffold01751-snap-gene-0.22, maker-scaffold01756-augustus-gene-0.23, maker-scaffold01800-augustus-gene-0.27, maker-scaffold01809-augustus-gene-0.16, maker-scaffold01818-snap-gene-0.28, maker-scaffold01846-snap-gene-0.48, maker-scaffold01846-snap-gene-0.50, maker-scaffold01868-augustus-gene-0.14, maker-scaffold01877-snap-gene-0.19, maker-scaffold01881-augustus-gene-0.28, maker-scaffold01881-snap-gene-0.31

Regulon: augustus_masked-scaffold01968-abinit-gene-0.4 targets
